A KEGG organism pathway
Organism: Klebsiella grimontii (Prokaryotes > Bacteria > Enterobacteria > Klebsiella)
Derived from the reference map by orthology, which does not show that the pathway is active here.

[Reactions]
  L-Tyrosine => L-Tyrosyl-tRNA(Tyr). ATP + L-Tyrosine + tRNA(Tyr) <=> AMP + Diphosphate + L-Tyrosyl-tRNA(Tyr) (R02918, EC 6.1.1.1). Catalysed by tyrosyl-tRNA synthetase: tyrS (JJJ10_12650).
  L-Alanine => L-Alanyl-tRNA. ATP + L-Alanine + tRNA(Ala) <=> AMP + Diphosphate + L-Alanyl-tRNA (R03038, EC 6.1.1.7). Catalysed by alanyl-tRNA synthetase: alaS (JJJ10_06410).
  L-Arginine => L-Arginyl-tRNA(Arg). ATP + L-Arginine + tRNA(Arg) <=> AMP + Diphosphate + L-Arginyl-tRNA(Arg) (R03646, EC 6.1.1.19). Catalysed by arginyl-tRNA synthetase: argS (JJJ10_10805).
  L-Asparagine => L-Asparaginyl-tRNA(Asn). ATP + L-Asparagine + tRNA(Asn) <=> AMP + Diphosphate + L-Asparaginyl-tRNA(Asn) (R03648, EC 6.1.1.22). Catalysed by asparaginyl-tRNA synthetase: asnS (JJJ10_18365).
  L-Cysteine => L-Cysteinyl-tRNA(Cys). ATP + L-Cysteine + tRNA(Cys) <=> AMP + Diphosphate + L-Cysteinyl-tRNA(Cys) (R03650, EC 6.1.1.16). Catalysed by cysteinyl-tRNA synthetase: cysS (JJJ10_20905).
  L-Glutamine => Glutaminyl-tRNA. ATP + L-Glutamine + tRNA(Gln) <=> AMP + Diphosphate + Glutaminyl-tRNA (R03652, EC 6.1.1.18). Catalysed by glutaminyl-tRNA synthetase: glnS (JJJ10_19830).
  Glycine => Glycyl-tRNA(Gly). ATP + Glycine + tRNA(Gly) <=> AMP + Diphosphate + Glycyl-tRNA(Gly) (R03654, EC 6.1.1.14). Catalysed by glycyl-tRNA synthetase alpha chain: glyQ (JJJ10_01050); glycyl-tRNA synthetase beta chain: glyS (JJJ10_01055).
  L-Histidine => L-Histidyl-tRNA(His). ATP + L-Histidine + tRNA(His) <=> AMP + Diphosphate + L-Histidyl-tRNA(His) (R03655, EC 6.1.1.21). Catalysed by histidyl-tRNA synthetase: hisS (JJJ10_07270).
  L-Isoleucine => L-Isoleucyl-tRNA(Ile). ATP + L-Isoleucine + tRNA(Ile) <=> AMP + Diphosphate + L-Isoleucyl-tRNA(Ile) (R03656, EC 6.1.1.5). Catalysed by isoleucyl-tRNA synthetase: ileS (JJJ10_23740).
  L-Leucine => L-Leucyl-tRNA. ATP + L-Leucine + tRNA(Leu) <=> AMP + Diphosphate + L-Leucyl-tRNA (R03657, EC 6.1.1.4). Catalysed by leucyl-tRNA synthetase: leuS (JJJ10_19965).
  L-Lysine => L-Lysyl-tRNA. ATP + L-Lysine + tRNA(Lys) <=> AMP + Diphosphate + L-Lysyl-tRNA (R03658, EC 6.1.1.6). Catalysed by lysyl-tRNA synthetase, class II: lysS (JJJ10_04810), lysS (JJJ10_20830).
  L-Methionine => L-Methionyl-tRNA. ATP + L-Methionine + tRNA(Met) <=> AMP + Diphosphate + L-Methionyl-tRNA (R03659, EC 6.1.1.10). Catalysed by methionyl-tRNA synthetase: metG (JJJ10_08900).
  L-Methionyl-tRNA + 10-Formyltetrahydrofolate <=> Tetrahydrofolate + N-Formylmethionyl-tRNA (R03940, EC 2.1.2.9). Catalysed by methionyl-tRNA formyltransferase: fmt (JJJ10_02345).
  L-Phenylalanine => L-Phenylalanyl-tRNA(Phe). ATP + L-Phenylalanine + tRNA(Phe) <=> AMP + Diphosphate + L-Phenylalanyl-tRNA(Phe) (R03660, EC 6.1.1.20). Catalysed by phenylalanyl-tRNA synthetase alpha chain: pheS (JJJ10_11855); phenylalanyl-tRNA synthetase beta chain: pheT (JJJ10_11860).
  L-Proline => L-Prolyl-tRNA(Pro). ATP + L-Proline + tRNA(Pro) <=> AMP + Diphosphate + L-Prolyl-tRNA(Pro) (R03661, EC 6.1.1.15). Catalysed by prolyl-tRNA synthetase: proS (JJJ10_22755).
  L-Serine => L-Seryl-tRNA(Ser). ATP + L-Serine + tRNA(Ser) <=> AMP + Diphosphate + L-Seryl-tRNA(Ser) (R03662, EC 6.1.1.11). Catalysed by seryl-tRNA synthetase: serS (JJJ10_18560).
  L-Threonine => L-Threonyl-tRNA(Thr). ATP + L-Threonine + tRNA(Thr) <=> AMP + Diphosphate + L-Threonyl-tRNA(Thr) (R03663, EC 6.1.1.3). Catalysed by threonyl-tRNA synthetase: thrS (JJJ10_11830).
  L-Tryptophan => L-Tryptophanyl-tRNA(Trp). ATP + L-Tryptophan + tRNA(Trp) <=> AMP + Diphosphate + L-Tryptophanyl-tRNA(Trp) (R03664, EC 6.1.1.2). Catalysed by tryptophanyl-tRNA synthetase: trpS (JJJ10_01980), trpS (JJJ10_24525).
  L-Valine => L-Valyl-tRNA(Val). ATP + L-Valine + tRNA(Val) <=> AMP + Diphosphate + L-Valyl-tRNA(Val) (R03665, EC 6.1.1.9). Catalysed by valyl-tRNA synthetase: JJJ10_24845.
  L-Aspartate => L-Aspartyl-tRNA(Asp). tRNA(Asp) + L-Aspartate + ATP <=> L-Aspartyl-tRNA(Asp) + Diphosphate + AMP (R05577, EC 6.1.1.12). Catalysed by aspartyl-tRNA synthetase: aspS (JJJ10_10845).
  L-Glutamate => L-Glutamyl-tRNA(Glu). tRNA(Glu) + L-Glutamate + ATP <=> L-Glutamyl-tRNA(Glu) + Diphosphate + AMP (R05578, EC 6.1.1.17). Catalysed by glutamyl-tRNA synthetase: gltX (JJJ10_07770).
  L-Serine => L-Seryl-tRNA(Sec). ATP + L-Serine + tRNA(Sec) <=> AMP + Diphosphate + L-Seryl-tRNA(Sec) (R08218, EC 6.1.1.11). Catalysed by seryl-tRNA synthetase: serS.
  L-Seryl-tRNA(Sec) => L-Selenocysteinyl-tRNA(Sec). L-Seryl-tRNA(Sec) + Selenophosphoric acid <=> L-Selenocysteinyl-tRNA(Sec) + Orthophosphate (R08219, EC 2.9.1.1). Catalysed by L-seryl-tRNA(Ser) seleniumtransferase: selA (JJJ10_00915), JJJ10_24980.

[Other genes on the map]
  JJJ10_07785: tRNA-Ala [K14218]
  JJJ10_07790: tRNA-Ala [K14218]
  JJJ10_22710: tRNA-Ala [K14218]
  JJJ10_26425: tRNA-Ala [K14218]
  JJJ10_26910: tRNA-Ala [K14218]
  JJJ10_06425: tRNA-Arg [K14219]
  JJJ10_06430: tRNA-Arg [K14219]
  JJJ10_06435: tRNA-Arg [K14219]
  JJJ10_06440: tRNA-Arg [K14219]
  JJJ10_07860: tRNA-Arg [K14219]
  JJJ10_20890: tRNA-Arg [K14219]
  JJJ10_26685: tRNA-Arg [K14219]
  JJJ10_09695: tRNA-Asn [K14220]
  JJJ10_10015: tRNA-Asn [K14220]
  JJJ10_10025: tRNA-Asn [K14220]
  JJJ10_10540: tRNA-Asn [K14220]
  JJJ10_22640: tRNA-Asp [K14221]
  JJJ10_22695: tRNA-Asp [K14221]
  JJJ10_26895: tRNA-Asp [K14221]
  JJJ10_10690: tRNA-Cys [K14222]
  JJJ10_19875: tRNA-Gln [K14223]
  JJJ10_19880: tRNA-Gln [K14223]
  JJJ10_19890: tRNA-Gln [K14223]
  JJJ10_19895: tRNA-Gln [K14223]
  JJJ10_02395: tRNA-Glu [K14224]
  JJJ10_06935: tRNA-Glu [K14224]
  JJJ10_24565: tRNA-Glu [K14224]
  JJJ10_26215: tRNA-Glu [K14224]
  JJJ10_04845: tRNA-Gly [K14225]
  JJJ10_10685: tRNA-Gly [K14225]
  JJJ10_25365: tRNA-Gly [K14225]
  JJJ10_25370: tRNA-Gly [K14225]
  JJJ10_25375: tRNA-Gly [K14225]
  JJJ10_26385: tRNA-Gly [K14225]
  JJJ10_26680: tRNA-His [K14226]
  JJJ10_22715: tRNA-Ile [K14227]
  JJJ10_26430: tRNA-Ile [K14227]
  JJJ10_26915: tRNA-Ile [K14227]
  JJJ10_02865: tRNA-Leu [K14228]
  JJJ10_10695: tRNA-Leu [K14228]
  JJJ10_19870: tRNA-Leu [K14228]
  JJJ10_24005: tRNA-Leu [K14228]
  JJJ10_24010: tRNA-Leu [K14228]
  JJJ10_24015: tRNA-Leu [K14228]
  JJJ10_24730: tRNA-Leu [K14228]
  JJJ10_26675: tRNA-Leu [K14228]
  JJJ10_07750: tRNA-Lys [K14229]
  JJJ10_19455: tRNA-Lys [K14229]
  JJJ10_19460: tRNA-Lys [K14229]
  JJJ10_19465: tRNA-Lys [K14229]
  JJJ10_19475: tRNA-Lys [K14229]
  JJJ10_02875: tRNA-Met [K14230]
  JJJ10_03400: tRNA-Ile [K14230]
  JJJ10_05605: tRNA-Met [K14230]
  JJJ10_05610: tRNA-Met [K14230]
  JJJ10_05615: tRNA-Met [K14230]
  JJJ10_19865: tRNA-Met [K14230]
  JJJ10_19885: tRNA-Met [K14230]
  JJJ10_04390: tRNA-Phe [K14231]
  JJJ10_25565: tRNA-Phe [K14231]
  JJJ10_01150: tRNA-Pro [K14232]
  JJJ10_08485: tRNA-Pro [K14232]
  JJJ10_26670: tRNA-Pro [K14232]
  JJJ10_06420: tRNA-Ser [K14233]
  JJJ10_10550: tRNA-Ser [K14233]
  JJJ10_17415: tRNA-Ser [K14233]
  JJJ10_17435: tRNA-Ser [K14233]
  JJJ10_18150: tRNA-Ser [K14233]
  JJJ10_02410: tRNA-Thr [K14234]
  JJJ10_22165: tRNA-Thr [K14234]
  JJJ10_26380: tRNA-Thr [K14234]
  JJJ10_26395: tRNA-Thr [K14234]
  JJJ10_26890: tRNA-Trp [K14235]
  JJJ10_11695: tRNA-Tyr [K14236]
  JJJ10_11700: tRNA-Tyr [K14236]
  JJJ10_26390: tRNA-Tyr [K14236]
  JJJ10_07755: tRNA-Val [K14237]
  JJJ10_07760: tRNA-Val [K14237]
  JJJ10_07765: tRNA-Val [K14237]
  JJJ10_12500: tRNA-Val [K14237]
  JJJ10_12505: tRNA-Val [K14237]
  JJJ10_12510: tRNA-Val [K14237]
  JJJ10_19470: tRNA-Val [K14237]
  JJJ10_00460: tRNA-Sec [K14238]

This pathway is Aminoacyl-tRNA biosynthesis - Klebsiella grimontii.
KEGG pathway kgr00970
Class: Genetic Information Processing > Translation
